Regulon: Sevir.2G312200 targets
Species: Setaria viridis
Database: PlantRegMap
Method: promoter motif matches that lie in conserved elements or pass the FunTFBS conservation filter

Targets with a functional binding site (FunTFBS) (13):
Sevir.1G068700, Sevir.1G286200, Sevir.2G199700, Sevir.2G225400, Sevir.4G166100, Sevir.5G247600, Sevir.5G303800, Sevir.5G392700, Sevir.7G120600, Sevir.7G277400, Sevir.8G007600, Sevir.9G431200, Sevir.9G550300

Targets with a motif in a conserved element (73):
Sevir.7G221800, Sevir.6G230000, Sevir.1G342000, Sevir.5G301400, Sevir.1G166600, Sevir.1G220300, Sevir.6G238200, Sevir.2G270400, Sevir.2G217700, Sevir.9G464300, Sevir.5G300900, Sevir.2G364800, Sevir.1G100100, Sevir.9G107800, Sevir.9G298200, Sevir.5G334700, Sevir.2G403200, Sevir.9G123500, Sevir.3G159900, Sevir.2G282500, Sevir.1G197000, Sevir.9G373800, Sevir.5G473600, Sevir.5G201900, Sevir.6G228700,
Sevir.5G315500, Sevir.5G248900, Sevir.9G208200, Sevir.3G149500, Sevir.3G217400, Sevir.9G161300, Sevir.1G331600, Sevir.7G279100, Sevir.1G308900, Sevir.4G048400, Sevir.5G268700, Sevir.3G157000, Sevir.6G203800, Sevir.9G538200, Sevir.9G152100, Sevir.8G164700, Sevir.5G346300, Sevir.1G138100, Sevir.4G057400, Sevir.9G538600, Sevir.5G345200, Sevir.1G304600, Sevir.5G048400, Sevir.3G018000, Sevir.1G288900,
Sevir.2G448900, Sevir.9G071800, Sevir.5G287400, Sevir.2G380500, Sevir.9G339700, Sevir.4G006800, Sevir.3G423300, Sevir.1G056400, Sevir.9G019100, Sevir.7G111700, Sevir.3G186300, Sevir.9G556200, Sevir.4G056900, Sevir.1G257800, Sevir.2G420900, Sevir.3G010400, Sevir.2G165800, Sevir.3G124700, Sevir.5G204400, Sevir.3G188100, Sevir.6G201900, Sevir.3G021200, Sevir.1G380800
